Organism: Oryza sativa Kitaake
Source: MapMan bin assignment (PLAZA 5.0)

Genes assigned to this bin (2):
- OsKitaake03g221300
- OsKitaake03g221200

MapMan bin: Protein biosynthesis > ribosome biogenesis > small ribosomal subunit (SSU) > SSU proteome > component RPS19
Identifier: 17.1.3.1.21
Parent bin: Protein biosynthesis > ribosome biogenesis > small ribosomal subunit (SSU) > SSU proteome
